Purine nucleoside salvage in Coprobacter fastidiosus NSB1 = JCM 33896

Class: Purine metabolism. Proteins placed by automatic annotation (unreviewed entries).

Other members. Genes: BC742_2179 (A0A495VMF4)
